One subsystem of AGORA2 Eisenbergiella tayi ERR1022439, a genome-scale metabolic model of Eisenbergiella tayi ERR1022439, version 2.01: 3 reactions and 7 genes.

1. prephenate dehydrogenase, EC 1.3.1.12
   NAD+ + Prephenate => 3-(4-hydroxyphenyl)pyruvate + CO2 + NADH  (cytosol)
   Genes: ERR1022439.contigs.RAST.CDS.3321

2. Tyrosine Transaminase, EC 2.6.1.1, 2.6.1.5, 2.6.1.57, 2.6.1.9
   2-Oxoglutarate + L-tyrosine <=> 3-(4-hydroxyphenyl)pyruvate + L-glutamate  (cytosol)
   Genes: (ERR1022439.contigs.RAST.CDS.7299 or ERR1022439.contigs.RAST.CDS.4148 or ERR1022439.contigs.RAST.CDS.4640 or ERR1022439.contigs.RAST.CDS.530 or ERR1022439.contigs.RAST.CDS.7209) or ERR1022439.contigs.RAST.CDS.7299 or (unknown gene and ERR1022439.contigs.RAST.CDS.5693)

3. PrephenateNADP+ oxidoreductase(decarboxylating), EC 1.3.1.13
   NADP+ + Prephenate => 3-(4-hydroxyphenyl)pyruvate + CO2 + NADPH  (cytosol)
   Genes: ERR1022439.contigs.RAST.CDS.3321

Subsystem: Tyrosine metabolism